Organism: Thetidibacter halocola. Proteins placed by automatic annotation (unreviewed entries).

Member: glycine hydroxymethyltransferase (EC 2.1.2.1); D-alanine 2-hydroxymethyltransferase (EC 2.1.2.7). Genes: glyA (KB874_13415, A0A8J8B837)
  (6R)-5,10-methylene-5,6,7,8-tetrahydrofolate + glycine + H2O = (6S)-5,6,7,8-tetrahydrofolate + L-serine [RHEA:15481]
  (6R)-5,10-methylene-5,6,7,8-tetrahydrofolate + D-alanine + H2O = 2-methylserine + (6S)-5,6,7,8-tetrahydrofolate [RHEA:10064]
Member: methylenetetrahydrofolate reductase (NADH) (EC 1.5.1.54); methylenetetrahydrofolate reductase [NAD(P)H] (EC 1.5.1.20). Genes: metF (KB874_18775, A0A8J8BA30)
  (6S)-5-methyl-5,6,7,8-tetrahydrofolate + NAD(+) = (6R)-5,10-methylene-5,6,7,8-tetrahydrofolate + NADH + H(+) [RHEA:19821]
Member: formate--tetrahydrofolate ligase (EC 6.3.4.3). Genes: fhs (KB874_15420, A0A8J8B8G2)
  (6S)-5,6,7,8-tetrahydrofolate + formate + ATP = (6R)-10-formyltetrahydrofolate + ADP + phosphate [RHEA:20221]
Member: methylenetetrahydrofolate dehydrogenase (NADP(+)) (EC 1.5.1.5); methenyltetrahydrofolate cyclohydrolase (EC 3.5.4.9). Genes: folD (KB874_15415, A0A8J8B7T8)
  (6R)-5,10-methylene-5,6,7,8-tetrahydrofolate + NADP(+) = (6R)-5,10-methenyltetrahydrofolate + NADPH [RHEA:22812]
  (6R)-5,10-methenyltetrahydrofolate + H2O = (6R)-10-formyltetrahydrofolate + H(+) [RHEA:23700]

Pathway: tetrahydrofolate interconversion (one-carbon metabolism) in Thetidibacter halocola.
